Amino sugar and nucleotide sugar metabolism - Temnothorax americanus
KEGG pathway tame00520
Organism: Temnothorax americanus (Eukaryotes > Animals > Insects > Hymenoptera)
The steps and any description are KEGG's general ones. This genome's genes are matched to them by orthology.
Only part of this genome's gene assignments is listed here.
Class: Metabolism > Glycan biosynthesis and metabolism

## UDP-GlcNAc biosynthesis, eukaryotes, Fru-6P => UDP-GlcNAc (module M00892, complete in this genome)
1) D-Fructose 6-phosphate => D-Glucosamine 6-phosphate. L-Glutamine + D-Fructose 6-phosphate <=> L-Glutamate + D-Glucosamine 6-phosphate (R00768, EC 2.6.1.16). Catalysed by glutamine---fructose-6-phosphate transaminase (isomerizing): Gfat2 (143893637).
2) D-Glucosamine 6-phosphate => N-Acetyl-D-glucosamine 6-phosphate. Acetyl-CoA + D-Glucosamine 6-phosphate <=> CoA + N-Acetyl-D-glucosamine 6-phosphate (R02058, EC 2.3.1.4). Catalysed by glucosamine-phosphate N-acetyltransferase: Gnpnat (143895209).
3) N-Acetyl-D-glucosamine 6-phosphate <=> N-Acetyl-alpha-D-glucosamine 1-phosphate (R08193, EC 5.4.2.3). Catalysed by phosphoacetylglucosamine mutase: Nst (143897988).
4) N-Acetyl-alpha-D-glucosamine 1-phosphate => UDP-N-acetyl-alpha-D-glucosamine. UTP + N-Acetyl-alpha-D-glucosamine 1-phosphate <=> Diphosphate + UDP-N-acetyl-alpha-D-glucosamine (R00416, EC 2.7.7.23). Catalysed by UDP-N-acetylglucosamine/UDP-N-acetylgalactosamine diphosphorylase: Mmy (143896800).

## UDP-Glc biosynthesis, Glc => UDP-Glc (module M00549, complete in this genome)
1) alpha-D-Glucose => alpha-D-Glucose 6-phosphate. ATP + alpha-D-Glucose <=> ADP + alpha-D-Glucose 6-phosphate (R01786, EC 2.7.1.1). Catalysed by hexokinase: Hex-a (143895907), 143907635.
2) alpha-D-Glucose 6-phosphate <=> D-Glucose 1-phosphate. D-Glucose 1-phosphate <=> alpha-D-Glucose 6-phosphate (R00959, EC 5.4.2.2). Catalysed by phosphoglucomutase: Pgm1 (143895854); phosphoglucomutase / phosphopentomutase: Pgm2a (143894035).
3) D-Glucose 1-phosphate <=> UDP-glucose. UTP + D-Glucose 1-phosphate <=> Diphosphate + UDP-glucose (R00289, EC 2.7.7.9). Catalysed by UTP--glucose-1-phosphate uridylyltransferase: Ugp (143898357).

## GDP-Man biosynthesis, Man => GDP-Man (module M01015, complete in this genome)
1) D-Mannose => D-Mannose 6-phosphate. ATP + D-Mannose <=> ADP + D-Mannose 6-phosphate (R01326, EC 2.7.1.1). Catalysed by hexokinase: Hex-a, 143907635.
2) D-Mannose 6-phosphate <=> D-Mannose 1-phosphate (R01818, EC 5.4.2.8). Catalysed by phosphomannomutase: Pmm2 (143898037).
3) D-Mannose 1-phosphate <=> GDP-mannose. GTP + D-Mannose 1-phosphate <=> Diphosphate + GDP-mannose (R00885, EC 2.7.7.13). Catalysed by mannose-1-phosphate guanylyltransferase: Gmppb (143896815), Gmppa (143898929).

## UDP-Xyl/L-Ara biosynthesis, UDP-Glc => UDP-Xyl => UDP-L-Ala (module M00997, partly present)
1) UDP-glucose => UDP-glucuronate. UDP-glucose + H2O + 2 NAD+ <=> UDP-glucuronate + 2 NADH + 2 H+ (R00286, EC 1.1.1.22). Catalysed by UDPglucose 6-dehydrogenase: Sgl (143895481).
2) UDP-glucuronate => UDP-D-xylose. UDP-glucuronate <=> UDP-D-xylose + CO2 (R01384, EC 4.1.1.35). Catalysed by UDP-glucuronate decarboxylase: Uxs (143907234).
3) UDP-D-xylose <=> UDP-L-arabinose. Reaction R01473.

## Further reactions
* N-Acetyl-alpha-D-galactosamine 1-phosphate <=> UDP-N-acetyl-D-galactosamine. UTP + N-Acetyl-alpha-D-galactosamine 1-phosphate <=> Diphosphate + UDP-N-acetyl-D-galactosamine (R10183, EC 2.7.7.83). Catalysed by UDP-N-acetylglucosamine/UDP-N-acetylgalactosamine diphosphorylase: Mmy.
* N-Acetyl-D-glucosamine => N-Acetyl-D-glucosamine 6-phosphate. ATP + N-Acetyl-D-glucosamine <=> ADP + N-Acetyl-D-glucosamine 6-phosphate (R01201, EC 2.7.1.59). Catalysed by N-acetylglucosamine kinase: Nagk (143899813).
* alpha-D-Galactose => alpha-D-Galactose 1-phosphate. ATP + alpha-D-Galactose <=> ADP + alpha-D-Galactose 1-phosphate (R01092, EC 2.7.1.6). Catalysed by galactokinase: 143894650.
* UDP-glucose <=> UDP-alpha-D-galactose (R00291, EC 5.1.3.2). Catalysed by UDP-glucose 4-epimerase: Gale (143893640), 143904081.
* N-Acetyl-D-glucosamine 6-phosphate => D-Glucosamine 6-phosphate. N-Acetyl-D-glucosamine 6-phosphate + H2O <=> D-Glucosamine 6-phosphate + Acetate (R02059, EC 3.5.1.25). Catalysed by N-acetylglucosamine-6-phosphate deacetylase: 143893169.
* D-Glucosamine => D-Glucosamine 6-phosphate. ATP + D-Glucosamine <=> ADP + D-Glucosamine 6-phosphate (R01961, EC 2.7.1.1). Catalysed by hexokinase: Hex-a, 143907635.
* alpha-D-Glucose 6-phosphate <=> beta-D-Fructose 6-phosphate (R02740, EC 5.3.1.9). Catalysed by glucose-6-phosphate isomerase: Pgi (143901358).
* alpha-D-Glucose 6-phosphate <=> D-Fructose 6-phosphate (R13199, EC 5.3.1.9). Catalysed by glucose-6-phosphate isomerase: Pgi.
* D-Fructose => D-Fructose 6-phosphate. ATP + D-Fructose <=> ADP + D-Fructose 6-phosphate (R00760, EC 2.7.1.1). Catalysed by hexokinase: Hex-a, 143907635.
* N-Acetyl-D-galactosamine => N-Acetyl-alpha-D-galactosamine 1-phosphate. N-Acetyl-D-galactosamine + ATP <=> N-Acetyl-alpha-D-galactosamine 1-phosphate + ADP (R08967, EC 2.7.1.157). Catalysed by N-acetylgalactosamine kinase: Galk (143894518).

## Modules complete in this genome
* UDP-Glc biosynthesis, Glc => UDP-Glc (M00549)
* UDP-Gal biosynthesis, Gal => UDP-Gal (M00554)
* UDP-GlcNAc biosynthesis, eukaryotes, Fru-6P => UDP-GlcNAc (M00892)
* UDP-GlcNAc biosynthesis, GlcNAc => UDP-GlcNAc (M01003)
* GDP-Man biosynthesis, Man => GDP-Man (M01015)
* GDP-Man biosynthesis, Fru-6P => GDP-Man (M01000)
